Lipopolysaccharide biosynthesis in Kolteria novifilia

Class: Bacterial outer membrane biogenesis. Proteins placed by automatic annotation (unreviewed entries).

Member: 3-deoxy-8-phosphooctulonate synthase (EC 2.5.1.55). Genes: kdsA (Pan216_53610, A0A518BBV8)
  D-arabinose 5-phosphate + phosphoenolpyruvate + H2O = 3-deoxy-alpha-D-manno-2-octulosonate-8-phosphate + phosphate [RHEA:14053]
